A KEGG organism pathway
Organism: Paraneptunicella aestuarii (Prokaryotes > Bacteria > other Gammaproteobacteria > Paraneptunicella)
Projected from a reference pathway through KEGG orthologs, so not all of it need apply to this organism.

[Reactions]
- UDP-alpha-D-galactose <=> UDP-glucose. UDP-glucose <=> UDP-alpha-D-galactose (R00291, EC 5.1.3.2). Catalysed by UDP-glucose 4-epimerase: KIH87_06730.
- D-Tagatose 6-phosphate <=> D-Tagatose 1,6-bisphosphate. D-Tagatose 6-phosphate + ATP <=> D-Tagatose 1,6-bisphosphate + ADP (R03236, EC 2.7.1.11). Catalysed by 6-phosphofructokinase 1: KIH87_08115.
- D-Tagatose 6-phosphate <=> D-Tagatose 1,6-bisphosphate. CTP + D-Tagatose 6-phosphate <=> CDP + D-Tagatose 1,6-bisphosphate (R03237, EC 2.7.1.11). Catalysed by 6-phosphofructokinase 1: KIH87_08115.
- D-Tagatose 6-phosphate <=> D-Tagatose 1,6-bisphosphate. UTP + D-Tagatose 6-phosphate <=> UDP + D-Tagatose 1,6-bisphosphate (R03238, EC 2.7.1.11). Catalysed by 6-phosphofructokinase 1: KIH87_08115.
- D-Tagatose 6-phosphate <=> D-Tagatose 1,6-bisphosphate. ITP + D-Tagatose 6-phosphate <=> IDP + D-Tagatose 1,6-bisphosphate (R03239, EC 2.7.1.11). Catalysed by 6-phosphofructokinase 1: KIH87_08115.
- alpha-D-Glucose <=> alpha-D-Glucose 6-phosphate. ATP + alpha-D-Glucose <=> ADP + alpha-D-Glucose 6-phosphate (R01786, EC 2.7.1.2). Catalysed by glucokinase: KIH87_08845.
- Sucrose => D-Glucose + D-Fructose. Sucrose + H2O <=> D-Fructose + D-Glucose (R00801, EC 3.2.1.20). Catalysed by alpha-glucosidase: KIH87_08250.
- D-Glucose 1-phosphate <=> UDP-glucose. UTP + D-Glucose 1-phosphate <=> Diphosphate + UDP-glucose (R00289, EC 2.7.7.9). Catalysed by UTP--glucose-1-phosphate uridylyltransferase: galU (KIH87_04835).
- D-Glucose 1-phosphate <=> alpha-D-Glucose 6-phosphate (R00959, EC 5.4.2.2). Catalysed by phosphoglucomutase: pgm (KIH87_11030).

Name of this pathway: Galactose metabolism - Paraneptunicella aestuarii
KEGG pathway paew00052
Class: Metabolism > Carbohydrate metabolism
